2-carboxy-1,4-naphthoquinol biosynthesis

Organism: Setaria italica
Source: SetariaCyc table of 20230103 (computationally predicted pathway/genome database)

Reaction steps:
1. chorismate => isochorismate (EC 5.4.4.2; ISOCHORSYN-RXN)
   enzyme: isochorismate synthase, encoded by Seita.2G185400
2. H+ + isochorismate + 2-oxoglutarate => (1R,2S,5S,6S)-2-succinyl-5-enolpyruvyl-6-hydroxycyclohex-3-ene-1-carboxylate + CO2 (EC 2.2.1.9; 2.5.1.64-RXN)
   enzyme: 2-succinyl-5-enolpyruvyl-6-hydroxy-3-cyclohexene-1-carboxylate synthase, encoded by Seita.1G211100
3. (1R,2S,5S,6S)-2-succinyl-5-enolpyruvyl-6-hydroxycyclohex-3-ene-1-carboxylate => (1R,6R)-6-hydroxy-2-succinylcyclohexa-2,4-diene-1-carboxylate + pyruvate (EC 4.2.99.20; RXN-9310)
   enzyme: (1R,6R)-2-succinyl-6-hydroxy-2,4-cyclohexadiene-1-carboxylate synthase, encoded by Seita.5G406000, Seita.1G211100
4. (1R,6R)-6-hydroxy-2-succinylcyclohexa-2,4-diene-1-carboxylate => 2-succinylbenzoate + H2O (EC 4.2.1.113; O-SUCCINYLBENZOATE-COA-SYN-RXN)
   enzyme: o-succinylbenzoate synthase, encoded by Seita.1G211100
5. 2-succinylbenzoate + coenzyme A + ATP => 4-(2'-carboxyphenyl)-4-oxobutyryl-CoA + AMP + diphosphate (EC 6.2.1.26; O-SUCCINYLBENZOATE-COA-LIG-RXN)
   enzyme: o-succinylbenzoate—CoA ligase, encoded by Seita.6G075200
6. H+ + 4-(2'-carboxyphenyl)-4-oxobutyryl-CoA => 1,4-dihydroxy-2-naphthoyl-CoA + H2O (EC 4.1.3.36; NAPHTHOATE-SYN-RXN)
   enzyme: 1,4-dihydroxy-2-naphthoyl-CoA synthase, encoded by Seita.5G253900
7. 1,4-dihydroxy-2-naphthoyl-CoA + H2O => H+ + 1,4-dihydroxy-2-naphthoate + coenzyme A (EC 3.1.2.28; RXN-9311)
   enzyme: 1,4-dihydroxy-2-naphthoyl-CoA hydrolase, encoded by Seita.9G133200, Seita.1G211100, Seita.3G054900, Seita.3G407000, Seita.3G055000

Genes (9): Seita.2G185400, Seita.1G211100, Seita.5G406000, Seita.6G075200, Seita.5G253900, Seita.9G133200, Seita.3G054900, Seita.3G407000, Seita.3G055000

Identifier: PWY-5837
Pathway class: 1,4-Dihydroxy-2-Naphthoate Biosynthesis
Part of: superpathway of phylloquinol biosynthesis
Linked pathways: 1,4-dihydroxy-2-naphthoate -> demethylmenaquinol-8 biosynthesis I
Evidence in the reference record: experimental

Summary (from the reference record of this pathway):
2-carboxy-1,4-naphthoquinol is a branch point metabolite leading to the biosynthesis of menaquinone (vitamin K2, in bacteria), phylloquinone (vitamin K1 in plants), and many plant pigments, including some two-ring naphthoquinones (such as lawsone and juglone) and the three-ring anthraquinones (such as alizarin and munjistin). These pigments are mostly found in Rubiaceae, where at least some of them are phytoalexins involved in plant defense. Many of these pigments were used as dyes since the early human history. The benzenoid ring (or A ring) of 1,4-dihydroxy-2-naphthoate is derived from chorismate, derived via the shikimate pathway. The quinone ring (or B ring) is formed by addition of 2-oxoglutarate.
